Drug metabolism - cytochrome P450 in unclassified Clostridiales 5 (metagenomic species pangenome msp_0850)
Subsystem of Gut microbiome atlas model msp_0850, a genome-scale metabolic model of unclassified Clostridiales 5 (metagenomic species pangenome msp_0850). It holds 3 reactions.
The model file names no subsystems; reactions are grouped by the subsystem or pathway that their identifiers have in BiGG, VMH, KEGG or MetaCyc, so a group may be only a fragment of its pathway.

- NADH + H+ + Aldophosphamide <=> NAD + Alcophosphamide in the cytosol. alcophosphamide:NAD+ oxidoreductase (EC 1.1.1.1), no gene assigned.
- NADH + H+ + 3-Carbamoyl-2-phenylpropionaldehyde => NAD + 2-Phenyl-1,3-propanediol monocarbamate in the cytosol. 2-phenyl-1,3-propanediol monocarbamate:NAD+ oxidoreductase (EC 1.1.1.1), no gene assigned.
- NADH + H+ + 5-Phenyl-1,3-oxazinane-2,4-dione => NAD + 4-Hydroxy-5-phenyltetrahydro-1,3-oxazin-2-one in the cytosol. 4-hydroxy-5-phenyltetrahydro-1,3-oxazin-2-one:NAD+ oxidoreductase (EC 1.1.1.1), no gene assigned.